Organism: Citrus clementina
Source: MapMan bin assignment (PLAZA 5.0)

Genes assigned to this bin (1):
- LOC18037427 (uncharacterized LOC18037427)

MapMan bin: Cell cycle organisation > mitosis and meiosis > chromosome segregation > centromere assembly and maintenance > chromosome passenger complex (CPC) > component BORR
Identifier: 13.3.2.2.1.3
Parent bin: Cell cycle organisation > mitosis and meiosis > chromosome segregation > centromere assembly and maintenance > chromosome passenger complex (CPC)
